Dimethylallyl diphosphate biosynthesis in Frankia canadensis

Class: Isoprenoid biosynthesis. Proteins placed by automatic annotation (unreviewed entries).

Sub-pathway: dimethylallyl diphosphate from (2E)-4-hydroxy-3-methylbutenyl diphosphate
Step 1 of 1: 4-hydroxy-3-methylbut-2-enyl diphosphate reductase (EC 1.17.7.4). Genes: ispH (FRACA_140030, A0A2I2KL83)
  isopentenyl diphosphate + 2 oxidized [2Fe-2S]-[ferredoxin] + H2O = (2E)-4-hydroxy-3-methylbut-2-enyl diphosphate + 2 reduced [2Fe-2S]-[ferredoxin] + 2 H(+) [RHEA:24488]
  dimethylallyl diphosphate + 2 oxidized [2Fe-2S]-[ferredoxin] + H2O = (2E)-4-hydroxy-3-methylbut-2-enyl diphosphate + 2 reduced [2Fe-2S]-[ferredoxin] + 2 H(+) [RHEA:24825]
Step 1 of 1: 4-hydroxy-3-methylbut-2-enyl diphosphate reductase (EC 1.17.7.4). Genes: ispH (FRACA_150043, A0A2I2KLX5)
  dimethylallyl diphosphate + 2 oxidized [2Fe-2S]-[ferredoxin] + H2O = (2E)-4-hydroxy-3-methylbut-2-enyl diphosphate + 2 reduced [2Fe-2S]-[ferredoxin] + 2 H(+) [RHEA:24825]
  isopentenyl diphosphate + 2 oxidized [2Fe-2S]-[ferredoxin] + H2O = (2E)-4-hydroxy-3-methylbut-2-enyl diphosphate + 2 reduced [2Fe-2S]-[ferredoxin] + 2 H(+) [RHEA:24488]

Sub-pathway: dimethylallyl diphosphate from isopentenyl diphosphate
Step 1 of 1: isopentenyl-diphosphate Delta-isomerase (EC 5.3.3.2). Genes: idi (FRACA_50057, A0A2I2KYD8)
  isopentenyl diphosphate = dimethylallyl diphosphate [RHEA:23284]
